# Tryptophan metabolism - Gluconobacter japonicus
KEGG pathway gjo00380
Organism: Gluconobacter japonicus (Prokaryotes > Bacteria > Alphaproteobacteria > Gluconobacter)
Genes are placed on KEGG's reference pathway by orthology. The organism may not use every step.
Only part of this genome's gene assignments is listed here.
Class: Metabolism > Amino acid metabolism

Reactions:
2-Oxoadipate => Glutaryl-CoA. 2-Oxoadipate + CoA + NAD+ <=> Glutaryl-CoA + CO2 + NADH + H+ (R01933, EC 1.2.1.-). Catalysed by dihydrolipoyl dehydrogenase: lpdA (ACQW08_05030); 2-oxoglutarate dehydrogenase E2 component (dihydrolipoamide succinyltransferase): sucB (ACQW08_12455).
